2-methylcitrate cycle II in Paragemmobacter aquarius
Subsystem of Gemmobacter-aquarius (paromita98/RECONSTRUCTION-OF-GENOME-SCALE-METABOLIC-MODEL), a genome-scale metabolic model of Paragemmobacter aquarius. It holds 7 reactions and 3 genes.

1. (2S,3R)-3-hydroxybutane-1,2,3-tricarboxylate pyruvate-lyase (succinate-forming) (rxn00289_c0), EC 4.1.3.30
   Methylisocitrate <=> Pyruvate + Succinate  (cytosol)
   KEGG R00409; MetaNetX MNXR101415

2. methyisocitrate lyase, mitochondrial (rxn09402_c0), EC 4.1.3.30
   2-Methylcitrate <=> Pyruvate + Succinate  (cytosol)

3. Propanoate:CoA ligase (AMP-forming) (rxn00674_c0), EC 6.2.1.17
   ATP + CoA + Propionate => PPi + H+ + AMP + Propionyl-CoA  (cytosol)
   Genes: NZ_CP028918_1_2774099_2775967 or NZ_CP028918_1_3220655_3218724
   KEGG R00925; MetaNetX MNXR106753

4. propanoyl-CoA:oxaloacetate C-propanoyltransferase (thioester-hydrolysing, 1-carboxyethyl-forming) (rxn00679_c0), EC 2.3.3.5, 4.1.3.31
   H2O + Oxaloacetate + Propionyl-CoA => H+ + CoA + 2-Methylcitrate  (cytosol)
   KEGG R00931; MetaNetX MNXR101417

5. ATP:propanoate adenylyltransferase (rxn00986_c0), EC 6.2.1.17
   ATP + Propionate => PPi + Propionyladenylate  (cytosol)
   Genes: NZ_CP028918_1_2774099_2775967 or NZ_CP028918_1_3220655_3218724
   KEGG R01354; MetaNetX MNXR106947

6. Propionyladenylate:CoA propionyltransferase (rxn00675_c0), EC 6.2.1.17
   CoA + Propionyladenylate => H+ + AMP + Propionyl-CoA  (cytosol)
   Genes: NZ_CP028918_1_2774099_2775967 or NZ_CP028918_1_3220655_3218724
   KEGG R00926; MetaNetX MNXR106754

7. (2S,3R)-3-Hydroxybutane-1,2,3-tricarboxylate hydro-lyase (rxn03061_c0), EC 4.2.1.99
   Methylisocitrate <=> H2O + cis-2-Methylaconitate  (cytosol)
   Genes: NZ_CP028918_1_2291688_2294363
   KEGG R04425; MetaNetX MNXR101580

Genes: NZ_CP028918_1_2774099_2775967, NZ_CP028918_1_3220655_3218724, NZ_CP028918_1_2291688_2294363